Organism: Rhodovulum imhoffii. Proteins placed by automatic annotation (unreviewed entries).

Member: UDP-glucose 4-epimerase (EC 5.1.3.2). Genes: C8N32_12122 (A0A2T5BPC5)
  UDP-alpha-D-glucose = UDP-alpha-D-galactose [RHEA:22168]

Pathway: galactose metabolism (carbohydrate metabolism) in Rhodovulum imhoffii.
